Organism: Paenibacillus terrae. Proteins placed by automatic annotation (unreviewed entries).

Sub-pathway: D-ribose 5-phosphate from D-ribulose 5-phosphate (non-oxidative stage)
Step 1 of 1: ribose-5-phosphate isomerase (EC 5.3.1.6). Genes: rpiA (QD47_24115, A0A0D7WZK1)
  aldehydo-D-ribose 5-phosphate = D-ribulose 5-phosphate [RHEA:14657]

Sub-pathway: D-glyceraldehyde 3-phosphate and beta-D-fructose 6-phosphate from D-ribose 5-phosphate and D-xylulose 5-phosphate (non-oxidative stage)
Step 2 of 3: transaldolase (EC 2.2.1.2). Genes: tal (QD47_15215, A0A0D7X0G6)
  D-sedoheptulose 7-phosphate + D-glyceraldehyde 3-phosphate = D-erythrose 4-phosphate + beta-D-fructose 6-phosphate [RHEA:17053]

Sub-pathway: D-ribulose 5-phosphate from D-glucose 6-phosphate (oxidative stage)
Step 1 of 3: glucose-6-phosphate dehydrogenase (NADP(+)) (EC 1.1.1.49); glucose-6-phosphate dehydrogenase [NAD(P)(+)] (EC 1.1.1.363). Genes: zwf (QD47_24345, A0A0D7WWP6), zwf (QD47_07760, A0A0D7X5I9)
  D-glucose 6-phosphate + NADP(+) = 6-phospho-D-glucono-1,5-lactone + NADPH + H(+) [RHEA:15841]
Step 3 of 3: phosphogluconate dehydrogenase (NADP(+)-dependent, decarboxylating) (EC 1.1.1.44). Genes: QD47_24840 (A0A0D7WV29)
  6-phospho-D-gluconate + NADP(+) = D-ribulose 5-phosphate + CO2 + NADPH [RHEA:10116]

Pathway: pentose phosphate pathway (carbohydrate degradation) in Paenibacillus terrae.
